Enzyme: A6I3C9
Organism: Rattus norvegicus (translated from human by orthology)
Modification: phosphorylation

Substrates and sites (the sources may list a subunit or partner of the modifying enzyme):
- Cdk1: Thr14 [Reactome, SIGNOR; PMID 10454565]; Tyr15 [REACH, Reactome, SIGNOR; PMID 10454565, 18794133]
- Cdk2: Thr14 [SIGNOR; PMID 10454565, 12411508, 22263797]; Tyr15 [KEA, REACH, Reactome, SIGNOR; PMID 15659558, 10454565, 27485204]
- Cdk6: Tyr24 [SIGNOR; PMID 23429262]